Dimethylallyl diphosphate biosynthesis in Orenia marismortui

Class: Isoprenoid biosynthesis. Proteins placed by automatic annotation (unreviewed entries).

Sub-pathway: dimethylallyl diphosphate from (2E)-4-hydroxy-3-methylbutenyl diphosphate
Step 1 of 1: 4-hydroxy-3-methylbut-2-enyl diphosphate reductase (EC 1.17.7.4). Genes: ispH (C7959_103157, A0A4R8H1I6)
  isopentenyl diphosphate + 2 oxidized [2Fe-2S]-[ferredoxin] + H2O = (2E)-4-hydroxy-3-methylbut-2-enyl diphosphate + 2 reduced [2Fe-2S]-[ferredoxin] + 2 H(+) [RHEA:24488]
  dimethylallyl diphosphate + 2 oxidized [2Fe-2S]-[ferredoxin] + H2O = (2E)-4-hydroxy-3-methylbut-2-enyl diphosphate + 2 reduced [2Fe-2S]-[ferredoxin] + 2 H(+) [RHEA:24825]
